# RNA biosynthesis > RNA polymerase II-dependent transcription > transcription elongation > PAF1C transcription initiation and elongation complex

Organism: Amborella trichopoda
Source: MapMan bin assignment (PLAZA 5.0)

RNA biosynthesis > RNA polymerase II-dependent transcription > transcription elongation > PAF1C transcription initiation and elongation complex > component ELF7/PAF1 (1):
ATR0661G470

RNA biosynthesis > RNA polymerase II-dependent transcription > transcription elongation > PAF1C transcription initiation and elongation complex > component VIP4/LEO1 (1):
- ATR0064G044

RNA biosynthesis > RNA polymerase II-dependent transcription > transcription elongation > PAF1C transcription initiation and elongation complex > component VIP5/RTF1 (1):
- ATR0763G146

RNA biosynthesis > RNA polymerase II-dependent transcription > transcription elongation > PAF1C transcription initiation and elongation complex > component VIP6/CTR9 (3):
ATR0193G031, ATR0684G009, ATR0598G033

RNA biosynthesis > RNA polymerase II-dependent transcription > transcription elongation > PAF1C transcription initiation and elongation complex > component CDC73/PHP (1):
- ATR0665G006

RNA biosynthesis > RNA polymerase II-dependent transcription > transcription elongation > PAF1C transcription initiation and elongation complex > component VIP3/SKI8 (1):
ATR0693G369

Identifier: 15.3.5.1
Parent bin: RNA biosynthesis > RNA polymerase II-dependent transcription > transcription elongation
Child terms with annotated genes: RNA biosynthesis > RNA polymerase II-dependent transcription > transcription elongation > PAF1C transcription initiation and elongation complex > component ELF7/PAF1 (1); RNA biosynthesis > RNA polymerase II-dependent transcription > transcription elongation > PAF1C transcription initiation and elongation complex > component VIP4/LEO1 (1); RNA biosynthesis > RNA polymerase II-dependent transcription > transcription elongation > PAF1C transcription initiation and elongation complex > component VIP5/RTF1 (1); RNA biosynthesis > RNA polymerase II-dependent transcription > transcription elongation > PAF1C transcription initiation and elongation complex > component VIP6/CTR9 (3); RNA biosynthesis > RNA polymerase II-dependent transcription > transcription elongation > PAF1C transcription initiation and elongation complex > component CDC73/PHP (1); RNA biosynthesis > RNA polymerase II-dependent transcription > transcription elongation > PAF1C transcription initiation and elongation complex > component VIP3/SKI8 (1)
